# Clade-specific metabolism > Brassicaceae

Organism: Cucumis sativus L.
Source: MapMan bin assignment (PLAZA 5.0)

Clade-specific metabolism > Brassicaceae > glucosinolate biosynthesis (7):
CsaV3_4G001800, CsaV3_1G029260, CsaV3_7G007100, CsaV3_4G014730, CsaV3_5G004400, CsaV3_5G020300, CsaV3_3G049730

Clade-specific metabolism > Brassicaceae > glucosinolate degradation (1):
- CsaV3_1G015110

Identifier: 30.1
Parent bin: Clade-specific metabolism
Child terms with annotated genes: Clade-specific metabolism > Brassicaceae > glucosinolate biosynthesis (7); Clade-specific metabolism > Brassicaceae > glucosinolate degradation (1)
